One subsystem of EMBL GEMs Rhodococcus fascians A44A A44a, a genome-scale metabolic model of Rhodococcus fascians A44A A44a: 13 reactions and 19 genes.
The model file names no subsystems; reactions are grouped by the subsystem or pathway that their identifiers have in BiGG, VMH, KEGG or MetaCyc, so a group may be only a fragment of its pathway.

reaction | equation | compartment | EC | gene rule | PMID
Oxoglutarate dehydrogenase (dihydrolipoamide S-succinyltransferase) | CoA + S Succinyldihydrolipoamide => Succinyl-CoA + Dihydrolipoamide | cytosol | 2.3.1.61 | WP_037180798.1 | -
Succinyl-CoA synthetase (ADP-forming) | ATP + CoA + Succinate <=> ADP + Phosphate + Succinyl-CoA | cytosol | 6.2.1.5 | WP_019664467.1 and WP_019664468.1 | -
Fumarate reductase | 2-Demethylmenaquinol 8 + Fumarate => 2-Demethylmenaquinone 8 + Succinate | cytosol | 1.3.99.1 | WP_019666214.1 and WP_019666215.1 and WP_019666216.1 and WP_094620628.1 | -
Fumarase | Fumarate + H2O <=> L-Malate | cytosol | 4.2.1.2 | WP_019665467.1 | -
Malate dehydrogenase (ubiquinone 8 as acceptor) | L-Malate + Ubiquinone-8 => Oxaloacetate + Ubiquinol-8 | cytosol | - | WP_033189594.1 or WP_037183910.1 | -
Citrate synthase | Acetyl-CoA + H2O + Oxaloacetate => Citrate + CoA + H+ | cytosol | 2.3.3.3 | WP_019664367.1 or WP_020112560.1 or WP_026347662.1 or WP_037184302.1 or WP_080738080.1 | -
Aconitase | Citrate <=> Isocitrate | cytosol | 4.2.1.3 | WP_026348000.1 | -
Isocitrate dehydrogenase (NADP) | Isocitrate + NADP+ <=> 2-Oxoglutarate + CO2 + NADPH | cytosol | 1.1.1.42 | WP_019663294.1 | -
2 oxoglutarate decarboxylase | 2-Oxoglutarate + H+ => CO2 + Succinic semialdehyde | cytosol | 4.1.1.71 | WP_080733888.1 | -
Citrate lyase | Citrate => Acetate + Oxaloacetate | cytosol | 4.1.3.6 | WP_037181174.1 | -
Malate dehydrogenase (menaquinone 8 as acceptor) | L-Malate + Menaquinone 8 => Menaquinol 8 + Oxaloacetate | cytosol | - | WP_033189594.1 or WP_037183910.1 | -
Fumarate reductase | Fumarate + Menaquinol 8 => Menaquinone 8 + Succinate | cytosol | - | WP_019666214.1 and WP_019666215.1 and WP_019666216.1 and WP_094620628.1 | -
Succinate dehydrogenase | FADH2 + Fumarate => FAD + Succinate | cytosol | 1.3.5.1 | WP_019666214.1 and WP_019666215.1 and WP_019666216.1 and WP_094620628.1 | -

Genes: WP_026348000.1, WP_037180798.1, WP_037181174.1, WP_019664367.1, WP_020112560.1, WP_026347662.1, WP_037184302.1, WP_080738080.1, WP_019666214.1, WP_019666215.1, WP_019666216.1, WP_094620628.1, WP_019665467.1, WP_019663294.1, WP_033189594.1, WP_037183910.1, WP_080733888.1, WP_019664467.1, WP_019664468.1

Subsystem: Citric Acid Cycle